Propanoate degradation in Orrella marina

Class: Organic acid metabolism. Proteins placed by automatic annotation (unreviewed entries).

Member: aconitate hydratase (EC 4.2.1.3); 2-methylisocitrate dehydratase (EC 4.2.1.99). Genes: DBV39_09165 (A0A2R4XJA1)
  citrate = D-threo-isocitrate [RHEA:10336]
  (2S,3R)-3-hydroxybutane-1,2,3-tricarboxylate = 2-methyl-cis-aconitate + H2O [RHEA:17941]
Member: methylisocitrate lyase (EC 4.1.3.30). Genes: prpB (DBV39_09145, A0A2R4XJ45)
  (2S,3R)-3-hydroxybutane-1,2,3-tricarboxylate = pyruvate + succinate [RHEA:16809]
